Gut microbiome atlas model msp_0699: Nitrogen metabolism
Organism: unclassified Clostridiales 4 (metagenomic species pangenome msp_0699)
5 reactions.
The model file names no subsystems; reactions are grouped by the subsystem or pathway that their identifiers have in BiGG, VMH, KEGG or MetaCyc, so a group may be only a fragment of its pathway.

1. Ammonia:(acceptor) oxidoreductase (rxn00109), EC 1.7.1.10, 1.7.99.1
   NADH + 2 H+ + Hydroxylamine -> H2O + NAD + NH3  (cytosol)

2. ATP:carbamate phosphotransferase (rxn01016), EC 2.7.2.2
   ADP + Carbamoylphosphate -> ATP + H+ + Carbamate  (cytosol)

3. ammonium-hydroxide:NADP+ oxidoreductase (rxn14028), EC 1.7.1.4
   H2O + 3 NAD + NH4OH -> 3 NADH + 3 H+ + Nitrite  (cytosol)

4. Ferrocytochrome-c:oxygen oxidoreductase (rxn00567), EC 1.7.2.1
   2 H+ + Nitrite + Cytochrome c2+ -> H2O + Cytochrome c3+ + NO  (cytosol)

5. ethylnitronate:oxygen 2-oxidoreductase (nitrite-forming) (rxn14250), EC 1.13.12.16
   O2 + FMNH2 + Ethylnitronate -> H2O + FMN + Acetaldehyde + Nitrite  (cytosol)